Glutathione biosynthesis in Loigolactobacillus bifermentans DSM 20003

Class: Sulfur metabolism. Proteins placed by automatic annotation (unreviewed entries).

Sub-pathway: glutathione from L-cysteine and L-glutamate
Step 1 of 2: glutamate--cysteine ligase (EC 6.3.2.2). Genes: FC07_GL002061 (A0A0R1GEC4), FC07_GL001914 (A0A0R1GEM1), FC07_GL001291 (A0A0R1GPQ5)
  L-cysteine + L-glutamate + ATP = gamma-L-glutamyl-L-cysteine + ADP + phosphate + H(+) [RHEA:13285]
